Pathway: Ubiquinone and other terpenoid-quinone biosynthesis - Flavobacterium cyclinae
KEGG pathway fcc00130
Organism: Flavobacterium cyclinae (Prokaryotes > Bacteria > Bacteroidota > Flavobacterium)
Derived from the reference map by orthology, which does not show that the pathway is active here.
Class: Metabolism > Metabolism of cofactors and vitamins

## Menaquinone biosynthesis, chorismate (+ polyprenyl-PP) => menaquinol (module M00116, partly present)
Step 1: Chorismate <=> Isochorismate (R01717, EC 5.4.4.2). Catalysed by isochorismate synthase: LOS86_08285.
Step 2: Isochorismate => 2-Succinyl-5-enolpyruvyl-6-hydroxy-3-cyclohexene-1-carboxylate. Isochorismate + 2-Oxoglutarate <=> 2-Succinyl-5-enolpyruvyl-6-hydroxy-3-cyclohexene-1-carboxylate + CO2 (R08165, EC 2.2.1.9). Catalysed by 2-succinyl-5-enolpyruvyl-6-hydroxy-3-cyclohexene-1-carboxylate synthase: menD (LOS86_04540).
Step 3: 2-Succinyl-5-enolpyruvyl-6-hydroxy-3-cyclohexene-1-carboxylate => (1R,6R)-6-Hydroxy-2-succinylcyclohexa-2,4-diene-1-carboxylate. Reaction R08166. No gene is listed for this step.
Step 4: (1R,6R)-6-Hydroxy-2-succinylcyclohexa-2,4-diene-1-carboxylate => 2-Succinylbenzoate. Reaction R04031. No gene is listed for this step.
Step 5: 2-Succinylbenzoate => 2-Succinylbenzoyl-CoA. ATP + 2-Succinylbenzoate + CoA <=> AMP + Diphosphate + 2-Succinylbenzoyl-CoA (R04030, EC 6.2.1.26). Catalysed by o-succinylbenzoate---CoA ligase: LOS86_06205.
Step 6: 2-Succinylbenzoyl-CoA <=> 1,4-Dihydroxy-2-naphthoyl-CoA. 2-Succinylbenzoyl-CoA <=> 1,4-Dihydroxy-2-naphthoyl-CoA + H2O (R07263, EC 4.1.3.36). Catalysed by naphthoate synthase: LOS86_08400.
Step 7: 1,4-Dihydroxy-2-naphthoyl-CoA => 1,4-Dihydroxy-2-naphthoate. 1,4-Dihydroxy-2-naphthoyl-CoA + H2O <=> 1,4-Dihydroxy-2-naphthoate + CoA (R07262, EC 3.1.2.28). Catalysed by 1,4-dihydroxy-2-naphthoyl-CoA hydrolase: LOS86_08290.
Step 8: 1,4-Dihydroxy-2-naphthoate + all-trans-Polyprenyl diphosphate => Demethylmenaquinol. all-trans-Polyprenyl diphosphate + 1,4-Dihydroxy-2-naphthoate <=> Demethylmenaquinol + Diphosphate + CO2 (R10757, EC 2.5.1.74). Catalysed by 1,4-dihydroxy-2-naphthoate polyprenyltransferase: menA (LOS86_08375).
Step 9: Demethylmenaquinol => Menaquinol. Demethylmenaquinol + S-Adenosyl-L-methionine <=> Menaquinol + S-Adenosyl-L-homocysteine (R09736, EC 2.1.1.163). Catalysed by demethylmenaquinone methyltransferase / 2-methoxy-6-polyprenyl-1,4-benzoquinol methylase: ubiE (LOS86_12305).

## Further reactions
2-Methoxy-6-all-trans-polyprenyl-1,4-benzoquinol => 5-Methoxy-2-methyl-3-(all-trans-polyprenyl)benzene-1,4-diol. S-Adenosyl-L-methionine + 2-Methoxy-6-all-trans-polyprenyl-1,4-benzoquinol <=> S-Adenosyl-L-homocysteine + 5-Methoxy-2-methyl-3-(all-trans-polyprenyl)benzene-1,4-diol (R09737, EC 2.1.1.201). Catalysed by demethylmenaquinone methyltransferase / 2-methoxy-6-polyprenyl-1,4-benzoquinol methylase: ubiE.
3-(4-Hydroxyphenyl)pyruvate => Homogentisate. 3-(4-Hydroxyphenyl)pyruvate + Oxygen <=> Homogentisate + CO2 (R02521, EC 1.13.11.27). Catalysed by 4-hydroxyphenylpyruvate dioxygenase: hppD (LOS86_13325).
4-Hydroxybenzoyl-CoA => 4-Hydroxybenzoate. 4-Hydroxybenzoyl-CoA + H2O <=> 4-Hydroxybenzoate + CoA (R01301, EC 3.1.2.23). Catalysed by 4-hydroxybenzoyl-CoA thioesterase: LOS86_07885.
2-Polyprenyl-6-methoxy-1,4-benzoquinone + S-Adenosyl-L-methionine <=> 2-Polyprenyl-3-methyl-6-methoxy-1,4-benzoquinone + S-Adenosyl-L-homocysteine (R08774). Catalysed by demethylmenaquinone methyltransferase / 2-methoxy-6-polyprenyl-1,4-benzoquinol methylase: ubiE.
